Nitrogen metabolism - Carlito syrichta (Philippine tarsier)
KEGG pathway csyr00910
Organism: Carlito syrichta (Philippine tarsier) (Eukaryotes > Animals > Mammals > Primates)
Projected from a reference pathway through KEGG orthologs, so not all of it need apply to this organism.
Class: Metabolism > Energy metabolism

The biological process of the nitrogen cycle is a complex interplay among different microorganisms catalyzing different reactions, where nitrogen is found in various oxidation states ranging from +5 in nitrate to -3 in ammonia. The core nitrogen cycle involves four reduction pathways and two oxidation pathways. Nitrogen fixation is the process of reducing atmospheric molecular nitrogen to ammonia, a biologically useful reduced form incorporated into amino acids and other vital compounds. The ability of fixing atmospheric nitrogen by the nitrogenase enzyme complex is present in restricted prokaryotes (diazotrophs). The other reduction pathways are assimilatory nitrate reduction and dissimilatory nitrate reduction both for conversion to ammonia, and denitrification. Denitrification is a respiration in which nitrate or nitrite is reduced as a terminal electron acceptor under low oxygen or anoxic conditions, producing gaseous nitrogen compounds (N2, NO and N2O) to the atmosphere. The two oxidation pathways are nitrification and anaerobic ammonium oxidation (anammox). Nitrification is the oxidation of ammonia (NH3) with oxygen into nitrite followed by the oxidation of nitrite into nitrate. The first step is performed by ammonia-oxidizing microorganisms (e.g., Nitrosomonas and Nitrosococcus) and the second step by nitrite-oxidizing microorganisms (e.g., Nitrobacter). Anammox is a biochemical process of oxidizing ammonium (NH4+) into dinitrogen gas (N2) using nitrite as an electron acceptor. It occurs in the anammoxosome, a membrane bound compartment inside the cytoplasm, of anammox bacteria (e.g., Planctomycetes).

Reactions
Ammonia => Carbamoyl phosphate. 2 ATP + Ammonia + CO2 + H2O <=> 2 ADP + Orthophosphate + Carbamoyl phosphate (R00149, EC 6.3.4.16). Catalysed by carbamoyl-phosphate synthase (ammonia): CPS1 (103265850).
Ammonia => L-Glutamine. ATP + L-Glutamate + Ammonia <=> ADP + Orthophosphate + L-Glutamine (R00253, EC 6.3.1.2). Catalysed by glutamine synthetase: 103259710, GLUL (103276955).
L-Glutamate <=> Ammonia. L-Glutamate + NAD+ + H2O <=> 2-Oxoglutarate + Ammonia + NADH + H+ (R00243, EC 1.4.1.3). Catalysed by glutamate dehydrogenase (NAD(P)+): GLUD1 (103262491).
L-Glutamate <=> Ammonia. L-Glutamate + NADP+ + H2O <=> 2-Oxoglutarate + Ammonia + NADPH + H+ (R00248, EC 1.4.1.3). Catalysed by glutamate dehydrogenase (NAD(P)+): GLUD1.
CO2 => HCO3-. HCO3- + H+ <=> CO2 + H2O (R10092, EC 4.2.1.1). Catalysed by carbonic anhydrase: CA7 (103252052), CA9 (103265469), CA14 (103265780), CA5B (103267017), CA3 (103267633), CA1 (103267634), CA13 (103267635), CA12 (103269603), CA8 (103270196), CA6 (103271487), CA5A (103271775); carbonic anhydrase 2: 103267642; carbonic anhydrase 4: CA4 (103250308).

Compounds on the reference map, across all species
Oxygen; CO2; Ammonia; L-Glutamate; Formate; L-Glutamine; Nitrite; Carbamoyl phosphate; Hydroxylamine; Nitrate; HCO3-; Formamide; Nitric oxide; Nitrogen; Nitrile; Nitrous oxide; Cyanate; Carbamate; Hydrazine; Nitroalkane

Related pathways
Arginine biosynthesis; Alanine, aspartate and glutamate metabolism; Glyoxylate and dicarboxylate metabolism
